Protein export - Fusobacterium necrophorum subsp. funduliforme
KEGG pathway fnf03060
Organism: Fusobacterium necrophorum subsp. funduliforme (Prokaryotes > Bacteria > Fusobacteriota > Fusobacterium)
Genes are placed on KEGG's reference pathway by orthology. The organism may not use every step.
Class: Genetic Information Processing > Folding, sorting and degradation

[Genes]
* secY (BSQ88_09830): preprotein translocase subunit SecY [K03076]
* secE (BSQ88_00570): preprotein translocase subunit SecE [K03073]
* secG (BSQ88_06240): preprotein translocase subunit SecG [K03075]
* secD (BSQ88_00710): protein translocase subunit SecD [K03072]
* secF (BSQ88_00715): protein translocase subunit SecF [K03074]
* yajC (BSQ88_09675): preprotein translocase subunit YajC [K03210]
* BSQ88_10280: protein translocase component YidC [K03217]
* secA (BSQ88_03375): preprotein translocase subunit SecA [K03070; EC 7.4.2.8]
* BSQ88_02690: signal recognition particle protein [K03106; EC 3.6.5.4]
* ffs (BSQ88_05870): signal recognition particle sRNA small type [K01983]
* ftsY (BSQ88_08045): signal recognition particle-docking protein FtsY [K03110]
* lepB (BSQ88_00890): signal peptidase I [K03100; EC 3.4.21.89]
* lspA (BSQ88_06695): signal peptidase II [K03101; EC 3.4.23.36]
